Organism: Mycoplasmoides pneumoniae M129 ATCC 29342, genome GCF_000027345.1 (Mycoplasmota); 3 of 10 orthologous groups of one pathway present.

- AcoB, Pyruvate/2-oxoglutarate/acetoin dehydrogenase complex, dehydrogenase (E1) component, beta subunit (COG0022; EC 1.2.4.1): MPN_RS02205 (WP_010874748.1, 327 aa)
- AceF, Pyruvate/2-oxoglutarate dehydrogenase complex, dihydrolipoamide acyltransferase (E2) component (COG0508; EC 2.3.1.12): MPN_RS02200 (WP_010874747.1, 402 aa)
- AcoA, TPP-dependent pyruvate or acetoin dehydrogenase subunit alpha (COG1071; EC 1.2.4.1): MPN_RS02210 (WP_010874749.1, 358 aa)
Not found in this genome: PorA (COG0674), PorB (COG1013), PorG (COG1014), PorD (COG1144), PflD (COG1882), AceE (COG2609), PDC1 (COG3961)

Pathway or system: Pyruvate oxidation.
